Organism: Bartonella tamiae Th239. Proteins placed by automatic annotation (unreviewed entries).

Sub-pathway: glycolate from 2-phosphoglycolate
Step 1 of 1: phosphoglycolate phosphatase (EC 3.1.3.18). Genes: ME5_01139 (J0ZQ43)
  2-phosphoglycolate + H2O = glycolate + phosphate [RHEA:14369]

Pathway: glycolate biosynthesis (organic acid metabolism) in Bartonella tamiae Th239.
